Xylan degradation in Saccharothrix ecbatanensis

Class: Glycan degradation. Proteins placed by automatic annotation (unreviewed entries).

Other members. Genes: F4560_000157 (A0A7W9HDQ5), F4560_003616 (A0A7W9M1G9)
